EMBL GEMs Algibacter pectinivorans DSM 25730: Butanoate metabolism
Organism: Algibacter pectinivorans DSM 25730
3 reactions and 3 genes.
The model file names no subsystems; reactions are grouped by the subsystem or pathway that their identifiers have in BiGG, VMH, KEGG or MetaCyc, so a group may be only a fragment of its pathway.

1. Acetoin dehydrogenase (ACTD), EC 1.1.1.303
   NAD+ + R Acetoin => H+ + NADH + Diacetyl  (cytosol)
   Genes: WP_092852751.1

2. Acetoin dehydrogenase (ACTDa)
   NADP+ + R Acetoin => H+ + NADPH + Diacetyl  (cytosol)
   Genes: WP_092852751.1

3. HCO3 equilibration reaction (HCO3E), EC 4.2.1.1
   CO2 + H2O <=> H+ + Bicarbonate  (cytosol)
   Genes: WP_092849678.1 or WP_092849683.1 (can also be spontaneous)

Genes: WP_092852751.1, WP_092849678.1, WP_092849683.1